Organism: Roseicella frigidaeris. Proteins placed by automatic annotation (unreviewed entries).

Sub-pathway: 1-deoxy-D-xylulose 5-phosphate from D-glyceraldehyde 3-phosphate and pyruvate
Step 1 of 1: 1-deoxy-D-xylulose-5-phosphate synthase (EC 2.2.1.7). Genes: dxs (DOO78_09645, A0A327MAD3)
  D-glyceraldehyde 3-phosphate + pyruvate + H(+) = 1-deoxy-D-xylulose 5-phosphate + CO2 [RHEA:12605]

Not placed at a step:
Member: pyruvate dehydrogenase (acetyl-transferring) (EC 1.2.4.1). Genes: DOO78_03540 (A0A327MDN3)
  N(6)-[(R)-lipoyl]-L-lysyl-[protein] + pyruvate + H(+) = N(6)-[(R)-S(8)-acetyldihydrolipoyl]-L-lysyl-[protein] + CO2 [RHEA:19189]

Pathway: 1-deoxy-D-xylulose 5-phosphate biosynthesis (metabolic intermediate biosynthesis) in Roseicella frigidaeris.
